A KEGG organism pathway
Organism: Acinetobacter tandoii (Prokaryotes > Bacteria > other Gammaproteobacteria > Acinetobacter)
Derived from the reference map by orthology, which does not show that the pathway is active here.

[Reactions]
* UDP-glucose => UDP-glucuronate. UDP-glucose + H2O + 2 NAD+ <=> UDP-glucuronate + 2 NADH + 2 H+ (R00286, EC 1.1.1.22). Catalysed by UDPglucose 6-dehydrogenase: FM020_15550.
* D-Glucuronolactone <=> D-Glucarate. D-Glucuronolactone + NAD+ + 2 H2O <=> D-Glucarate + NADH + H+ (R02957, EC 1.2.1.3). Catalysed by aldehyde dehydrogenase (NAD+): FM020_10755.
* 5-Dehydro-4-deoxy-D-glucarate <=> 2,5-Dioxopentanoate. 5-Dehydro-4-deoxy-D-glucarate <=> 2,5-Dioxopentanoate + H2O + CO2 (R02279, EC 4.2.1.41). Catalysed by 5-dehydro-4-deoxyglucarate dehydratase: kdgD (FM020_05695).
* 2,5-Dioxopentanoate <=> 2-Oxoglutarate. 2,5-Dioxopentanoate + NADP+ + H2O <=> 2-Oxoglutarate + NADPH + H+ (R00264, EC 1.2.1.26, 1.2.1.3). Catalysed by aldehyde dehydrogenase (NAD+): FM020_10755; 2,5-dioxopentanoate dehydrogenase: FM020_05700.
* D-Galactarate <=> 5-Dehydro-4-deoxy-D-glucarate. D-Galactarate <=> 5-Dehydro-4-deoxy-D-glucarate + H2O (R05608, EC 4.2.1.42). Catalysed by galactarate dehydratase: garD (FM020_05685).

This pathway is Ascorbate and aldarate metabolism - Acinetobacter tandoii.
KEGG pathway atn00053
Class: Metabolism > Carbohydrate metabolism
